Pathway: Riboflavin metabolism - Microbacterium jiangjiandongii
KEGG pathway mji00740
Organism: Microbacterium jiangjiandongii (Prokaryotes > Bacteria > Actinomycetota > Microbacterium)
Projected from a reference pathway through KEGG orthologs, so not all of it need apply to this organism.
Only part of this genome's gene assignments is listed here.
Class: Metabolism > Metabolism of cofactors and vitamins

Reactions
- GTP => 2,5-Diamino-6-(5-phospho-D-ribosylamino)pyrimidin-4(3H)-one. GTP + 4 H2O <=> Formate + 2,5-Diamino-6-(5-phospho-D-ribosylamino)pyrimidin-4(3H)-one + 2 Orthophosphate (R00425, EC 3.5.4.25). Catalysed by 3,4-dihydroxy 2-butanone 4-phosphate synthase / GTP cyclohydrolase II: ribA (QNO14_02970).
- 2,5-Diamino-6-(5-phospho-D-ribosylamino)pyrimidin-4(3H)-one => 5-Amino-6-(5'-phosphoribosylamino)uracil. 2,5-Diamino-6-(5-phospho-D-ribosylamino)pyrimidin-4(3H)-one + H2O <=> 5-Amino-6-(5'-phosphoribosylamino)uracil + Ammonia (R03459, EC 3.5.4.26). Catalysed by diaminohydroxyphosphoribosylaminopyrimidine deaminase / 5-amino-6-(5-phosphoribosylamino)uracil reductase: ribD (QNO14_02980).
- 5-Amino-6-(5'-phosphoribosylamino)uracil => 5-Amino-6-(5'-phospho-D-ribitylamino)uracil. 5-Amino-6-(5'-phospho-D-ribitylamino)uracil + NADP+ <=> 5-Amino-6-(5'-phosphoribosylamino)uracil + NADPH + H+ (R03458, EC 1.1.1.193). Catalysed by diaminohydroxyphosphoribosylaminopyrimidine deaminase / 5-amino-6-(5-phosphoribosylamino)uracil reductase: ribD.
- D-Ribulose 5-phosphate => L-3,4-Dihydroxybutan-2-one 4-phosphate. D-Ribulose 5-phosphate <=> L-3,4-Dihydroxybutan-2-one 4-phosphate + Formate (R07281, EC 4.1.99.12). Catalysed by 3,4-dihydroxy 2-butanone 4-phosphate synthase / GTP cyclohydrolase II: ribA.
- 5-Amino-6-(1-D-ribitylamino)uracil + L-3,4-Dihydroxybutan-2-one 4-phosphate => 6,7-Dimethyl-8-(D-ribityl)lumazine. 5-Amino-6-(1-D-ribitylamino)uracil + L-3,4-Dihydroxybutan-2-one 4-phosphate <=> 6,7-Dimethyl-8-(D-ribityl)lumazine + 2 H2O + Orthophosphate (R04457, EC 2.5.1.78). Catalysed by 6,7-dimethyl-8-ribityllumazine synthase: ribH (QNO14_02965).
